Protein homeostasis > ubiquitin-proteasome system > membrane-associated protein degradation > inner nuclear membrane-associated protein degradation (INMAD) > substrate-to-CDC48 bridging factor (PUX3/4/5)
Capsicum annuum, MapMan bin assignment (PLAZA 5.0)

Identifier: 19.2.4.5.1
Parent bin: Protein homeostasis > ubiquitin-proteasome system > membrane-associated protein degradation > inner nuclear membrane-associated protein degradation (INMAD)

Genes assigned to this bin (2):
- CAN.G1014.48
- CAN.G664.5
